Glycolysis in Tropheryma whipplei str. Twist

Class: Carbohydrate degradation. Proteins placed by automatic annotation (unreviewed entries).

Sub-pathway: pyruvate from D-glyceraldehyde 3-phosphate
Step 5 of 5: pyruvate kinase (EC 2.7.1.40). Genes: pyk (TWT_290, Q83GI8)
  pyruvate + ATP = phosphoenolpyruvate + ADP + H(+) [RHEA:18157]
